MapMan bin: Protein modification > phosphorylation > CMGC protein kinase superfamily > protein kinase (SRPK)
Species: Arabidopsis thaliana
Database: MapMan bin assignment (PLAZA 5.0)
Identifier: 18.4.3.5
Parent bin: Protein modification > phosphorylation > CMGC protein kinase superfamily

Genes assigned to this bin (5):
- AT2G17530 (Protein kinase superfamily protein)
- SRPK4 (ser/arg-rich protein kinase 4)
- AT4G35500 (Protein kinase superfamily protein)
- AT3G44850 (Protein kinase superfamily protein)
- AT5G22840 (Protein kinase superfamily protein)
